Organism: Arabidopsis thaliana
Source: MapMan bin assignment (MapMan store resource 532)

Genes assigned to this bin (50):
- AT3G59730 (Concanavalin A-like lectin protein kinase family protein)
- AT3G08870 (Concanavalin A-like lectin protein kinase family protein)
- AT5G06740 (Concanavalin A-like lectin protein kinase family protein)
- AT4G02420 (Concanavalin A-like lectin protein kinase family protein)
- LECRKA4.3 (lectin receptor kinase a4.3)
- AT4G29050 (Concanavalin A-like lectin protein kinase family protein)
- AT4G04960 (Concanavalin A-like lectin protein kinase family protein)
- RLK
- AT3G59750 (Concanavalin A-like lectin protein kinase family protein)
- AT4G02410 (Concanavalin A-like lectin protein kinase family protein)
- AT5G59260 (Concanavalin A-like lectin protein kinase family protein)
- AT5G59270 (Concanavalin A-like lectin protein kinase family protein)
- AT2G29220 (Concanavalin A-like lectin protein kinase family protein)
- AT5G60280 (Concanavalin A-like lectin protein kinase family protein)
- AT2G43700 (Concanavalin A-like lectin protein kinase family protein)
- LECRKA4.1 (lectin receptor kinase a4.1)
- AT3G45440 (Concanavalin A-like lectin protein kinase family protein)
- AT3G55550 (Concanavalin A-like lectin protein kinase family protein)
- AT3G45430 (Concanavalin A-like lectin protein kinase family protein)
- AT3G45420 (Concanavalin A-like lectin protein kinase family protein)
- AT5G03350 (Legume lectin family protein)
- AT1G15530 (Concanavalin A-like lectin protein kinase family protein)
- AT5G60320 (Concanavalin A-like lectin protein kinase family protein)
- AT3G45330 (Concanavalin A-like lectin protein kinase family protein)
- AT3G46760 (Protein kinase superfamily protein)
- AT2G29250 (Concanavalin A-like lectin protein kinase family protein)
- LECRKA4.2 (lectin receptor kinase a4.1)
- AT3G59740 (Concanavalin A-like lectin protein kinase family protein)
- AT5G10530 (Concanavalin A-like lectin protein kinase family protein)
- AT3G45410 (Concanavalin A-like lectin protein kinase family protein)
- AT3G45390 (LOW protein: L-type lectin-domain receptor kinase-like protein)
- AT5G65600 (Concanavalin A-like lectin protein kinase family protein)
- AT1G53070 (Legume lectin family protein)
- HLECRK (lectin-receptor kinase)
- AT3G16530 (Legume lectin family protein)
- LecRK-I.9 (Concanavalin A-like lectin protein kinase family protein)
- AT5G55830 (Concanavalin A-like lectin protein kinase family protein)
- AT5G60310 (Concanavalin A-like lectin protein kinase family protein)
- AT1G70110 (Concanavalin A-like lectin protein kinase family protein)
- AT5G03140 (Concanavalin A-like lectin protein kinase family protein)
- AT5G60270 (Concanavalin A-like lectin protein kinase family protein)
- AT1G53080 (Legume lectin family protein)
- AT1G70130 (Concanavalin A-like lectin protein kinase family protein)
- AT4G28350 (Concanavalin A-like lectin protein kinase family protein)
- AT3G15356 (Legume lectin family protein)
- AT2G43690 (Concanavalin A-like lectin protein kinase family protein)
- AT3G53810 (Concanavalin A-like lectin protein kinase family protein)
- AT3G53380 (Concanavalin A-like lectin protein kinase family protein)
- AT5G42120 (Concanavalin A-like lectin protein kinase family protein)
- AT1G07460 (Concanavalin A-like lectin family protein)

MapMan bin: Protein modification > phosphorylation > TKL protein kinase superfamily > protein kinase (L-lectin)
Identifier: 18.4.1.19
Parent bin: Protein modification > phosphorylation > TKL protein kinase superfamily
